ADP-L-glycero-beta-D-manno-heptose biosynthesis in Helicobacter magdeburgensis

Class: Nucleotide-sugar biosynthesis. Proteins placed by automatic annotation (unreviewed entries).

Sub-pathway: ADP-L-glycero-beta-D-manno-heptose from D-glycero-beta-D-manno-heptose 7-phosphate
Step 1 of 4: D-glycero-beta-D-manno-heptose-7-phosphate kinase (EC 2.7.1.167); D-glycero-beta-D-manno-heptose 1-phosphate adenylyltransferase (EC 2.7.7.70). Genes: rfaE1 (LS74_006355, A0A4U8SYG0)
  D-glycero-beta-D-manno-heptose 7-phosphate + ATP = D-glycero-beta-D-manno-heptose 1,7-bisphosphate + ADP + H(+) [RHEA:27473]
  D-glycero-beta-D-manno-heptose 1-phosphate + ATP + H(+) = ADP-D-glycero-beta-D-manno-heptose + diphosphate [RHEA:27465]
